Protein biosynthesis > aminoacyl-tRNA synthetase activities > phenylalanine-tRNA ligase heterodimer > subunit beta
Lolium perenne, MapMan bin assignment (PLAZA 5.0)

Identifier: 17.2.16.2
Parent bin: Protein biosynthesis > aminoacyl-tRNA synthetase activities > phenylalanine-tRNA ligase heterodimer

Genes assigned to this bin (1):
- V3.Lp_chr5_0G5158
